Alternate Carbon Metabolism in Thermanaeromonas toyohensis ToBE
Subsystem of EMBL GEMs Thermanaeromonas toyohensis ToBE, a genome-scale metabolic model of Thermanaeromonas toyohensis ToBE. It holds 88 reactions and 84 genes.
The model file names no subsystems; reactions are grouped by the subsystem or pathway that their identifiers have in BiGG, VMH, KEGG or MetaCyc, so a group may be only a fragment of its pathway.

1. S-Propane-1,2-diol facilitated transport (12PPDt)
   (S)-Propane-1,2-diol [extracellular space] <=> (S)-Propane-1,2-diol [cytosol]

2. Lacaldehyde reductase (S-propane-1,2-diol forming) (LCARS), EC 1.1.1.77
   H+ + L-Lactaldehyde + NADH <=> (S)-Propane-1,2-diol + NAD+  (cytosol)
   Genes: WP_084663876.1 or WP_084666408.1

3. 2hh24dd hydratase (2HH24DDH1)
   H2O + 2-Hydroxyhepta-2-4-dienedioate => 2,4-Dihydroxyhept-2-enedioate  (cytosol)
   Genes: WP_084663193.1 or WP_084666413.1

4. 2,4-dihydroxyhept-2-ene-1,7-dioic acid aldolase (DHEDAA), EC 4.1.2.52
   2,4-Dihydroxyhept-2-enedioate => Pyruvate + Succinic semialdehyde  (cytosol)

5. Methylisocitrate lyase (MCITL2), EC 4.1.3.30
   Methylisocitrate <=> Pyruvate + Succinate  (cytosol)
   Genes: WP_084664346.1

6. 3-oxoacid CoA-transferase (Succinyl-CoA: 3-methylbutanoate) (OCOAT2r)
   Succinyl-CoA + 3-Methylbutanoic acid <=> Succinate + Isovaleryl-CoA  (cytosol)
   Genes: WP_084666502.1 or WP_084667168.1

7. 4-methyl-2-oxopentaoate dehydrogenase (ferredoxin) (VOR1b)
   4-Methyl-2-oxopentanoate + CoA + Ferredoxin (oxidized form 4:2) <=> CO2 + H+ + Isovaleryl-CoA + Ferredoxin (reduced form 4:2)  (cytosol)
   Genes: WP_084662957.1 and WP_084662958.1 and WP_084662960.1 and WP_084664780.1

8. Butyraldehyde:ferredoxin oxidoreductase (BUTAFDOR)
   Butanal + H2O + Ferredoxin (oxidized form 4:2) <=> Butyrate (n-C4:0) + 3 H+ + Ferredoxin (reduced form 4:2)  (cytosol)
   Genes: WP_084665844.1

9. Pyruvate synthase (POR3b)
   2-Oxobutanoate + CoA + Ferredoxin (oxidized form 4:2) <=> CO2 + H+ + Propanoyl-CoA + Ferredoxin (reduced form 4:2)  (cytosol)
   Genes: WP_084662957.1 and WP_084662958.1 and WP_084662960.1 and WP_084664780.1

10. 3-methyl-2-oxobutanoate dehydrogenase (ferredoxin) (VOR2b)
   3-Methyl-2-oxobutanoate + CoA + Ferredoxin (oxidized form 4:2) <=> CO2 + H+ + Isobutyryl-CoA + Ferredoxin (reduced form 4:2)  (cytosol)
   Genes: WP_084662957.1 and WP_084662958.1 and WP_084662960.1 and WP_084664780.1

11. 3-methyl-2-oxopentanoate dehydrogenase (ferredoxin) (VOR3b)
   (S)-3-Methyl-2-oxopentanoate + CoA + Ferredoxin (oxidized form 4:2) <=> CO2 + H+ + 2-Methylbutanoyl-CoA + Ferredoxin (reduced form 4:2)  (cytosol)
   Genes: WP_084662957.1 and WP_084662958.1 and WP_084662960.1 and WP_084664780.1

12. 2-methylcitrate synthase (MCITS), EC 2.3.3.5
   H2O + Oxaloacetate + Propanoyl-CoA => 2-Methylcitrate + CoA + H+  (cytosol)

13. Propanoyl-CoA: succinate CoA-transferase (PPCSCT), EC 2.8.3.1
   Propanoyl-CoA + Succinate => Propionate (n-C3:0) + Succinyl-CoA  (cytosol)
   Genes: WP_084665452.1

14. Acetate-CoA ligase (ADP-forming) (ACCOAL), EC 6.2.1.13
   ATP + CoA + Propionate (n-C3:0) => ADP + Phosphate + Propanoyl-CoA  (cytosol)

15. Phosphate acetyltransferase (PTA2), EC 2.3.1.8
   Phosphate + Propanoyl-CoA => CoA + Propanoyl phosphate  (cytosol)

16. Propionate kinase (PPAKr), EC 2.7.2.15
   ADP + Propanoyl phosphate <=> ATP + Propionate (n-C3:0)  (cytosol)
   Genes: WP_084663459.1 or WP_084664619.1 or WP_084665887.1

17. Methylmalonyl-CoA mutase (MMM2), EC 5.4.99.2
   Succinyl-CoA => (R)-Methylmalonyl-CoA  (cytosol)
   Genes: WP_084665453.1 and WP_084667100.1

18. Methylmalonyl-CoA epimerase (MME), EC 5.1.99.1
   (R)-Methylmalonyl-CoA <=> (S)-Methylmalonyl-CoA  (cytosol)
   Genes: WP_084665455.1

19. Methylmalonyl-CoA decarboxylase (MMCD), EC 4.1.1.9
   H+ + (S)-Methylmalonyl-CoA => CO2 + Propanoyl-CoA  (cytosol)

20. 3-(3-hydroxy-phenyl)propionate hydroxylase (3HPPPNH), EC 1.14.13.127
   3-(3-hydroxy-phenyl)propionate + H+ + NADH + O2 => 3-(2,3-Dihydroxyphenyl)propanoate + H2O + NAD+  (cytosol)

21. 2,3-dihydroxypheylpropionate 1,2-dioxygenase (HPPPNDO), EC 1.13.11.16
   3-(2,3-Dihydroxyphenyl)propanoate + O2 => H+ + 2-Hydroxy-6-oxonona-2,4-diene-1,9-dioate  (cytosol)

22. 2-hydroxy-6-ketonona-2,4-dienedioic acid hydrolase (HKNDDH), EC 3.7.1.14
   H2O + 2-Hydroxy-6-oxonona-2,4-diene-1,9-dioate => H+ + 2-Oxopent-4-enoate + Succinate  (cytosol)
   Genes: WP_084666474.1

23. 2-oxopent-4-enoate hydratase (OP4ENH), EC 4.2.1.80
   H2O + 2-Oxopent-4-enoate => 4-Hydroxy-2-oxopentanoate  (cytosol)
   Genes: WP_084666413.1

24. 4-hydroxy-2-oxopentanoate aldolase (HOPNTAL), EC 4.1.3.39
   4-Hydroxy-2-oxopentanoate => Acetaldehyde + Pyruvate  (cytosol)
   Genes: WP_084666411.1

25. Acetaldehyde:ferredoxin oxidoreductase (ACAFDOR)
   Acetaldehyde + H2O + Ferredoxin (oxidized form 4:2) => Acetate + 3 H+ + Ferredoxin (reduced form 4:2)  (cytosol)
   Genes: WP_084665844.1

26. N-Acetylneuraminate lyase (ACNML), EC 4.1.3.3
   N-Acetylneuraminate => N-Acetyl-D-mannosamine + Pyruvate  (cytosol)
   Genes: WP_084666640.1

27. N-acetyl-D-mannosamine kinase (AMANK), EC 2.7.1.60
   N-Acetyl-D-mannosamine + ATP => N-Acetyl-D-mannosamine 6-phosphate + ADP + H+  (cytosol)

28. N-acetylmannosamine 6-phosphate epimerase (AMANAPEr), EC 5.1.3.9
   N-Acetyl-D-mannosamine 6-phosphate <=> N-Acetyl-D-glucosamine 6-phosphate  (cytosol)
   Genes: WP_084666666.1

29. N-acetylglucosamine-6-phosphate deacetylase (AGDC), EC 3.5.1.25
   N-Acetyl-D-glucosamine 6-phosphate + H2O => Acetate + D-Glucosamine 6-phosphate  (cytosol)
   Genes: WP_084665444.1

30. Glucosamine-6-phosphate deaminase (G6PDA), EC 3.5.99.6
   D-Glucosamine 6-phosphate + H2O => D-Fructose 6-phosphate + Ammonium  (cytosol)
   Genes: WP_084665446.1 or WP_084666660.1 or WP_084666692.1

31. Mannose-6-phosphate isomerase (MAN6PI), EC 5.3.1.8
   D-Mannose 6-phosphate <=> D-Fructose 6-phosphate  (cytosol)
   Genes: WP_084663435.1

32. Alcohol dehydrogenase (methanol) (ALCD1), EC 1.1.1.244
   Methanol + NAD+ <=> Formaldehyde + H+ + NADH  (cytosol)
   Genes: WP_084663876.1

33. Alcohol dehydrogenase (glycerol) (ALCD19), EC 1.1.1.72
   D-Glyceraldehyde + H+ + NADH <=> Glycerol + NAD+  (cytosol)
   Genes: WP_084666408.1

34. Alcohol dehydrogenase (butanol) (ALCD4), EC 1.1.1, 1.1.1.-
   NAD+ + Butanol <=> Butanal + H+ + NADH  (cytosol)
   Genes: WP_084663876.1 or WP_084666408.1

35. Allantoate amidohydrolase (ALLTAMH), EC 3.5.3.9
   Allantoate + 2 H+ + 2 H2O => CO2 + 2 Ammonium + (-)-Ureidoglycolate  (cytosol)

36. Altronate hydrolase (ALTRH), EC 4.2.1.7
   D-Altronate => 2-Dehydro-3-deoxy-D-gluconate + H2O  (cytosol)
   Genes: WP_084663694.1

37. 2-dehydro-3-deoxygluconokinase (DDGLK), EC 2.7.1.45
   2-Dehydro-3-deoxy-D-gluconate + ATP => 2-Dehydro-3-deoxy-D-gluconate 6-phosphate + ADP + H+  (cytosol)
   Genes: WP_084663433.1 or WP_084664359.1

38. L-fucose isomerase (ARABDI), EC 5.3.1.3
   D Arabinose <=> D-Ribulose  (cytosol)
   Genes: WP_084665480.1 or WP_084665866.1

39. L-arabinose isomerase (ARAI), EC 5.3.1.4
   L-Arabinose <=> L-Ribulose  (cytosol)

40. L-ribulokinase (L-ribulose) (RBK_L1), EC 2.7.1.16
   ATP + L-Ribulose => ADP + H+ + L-Ribulose 5-phosphate  (cytosol)
   Genes: WP_084665868.1 or WP_084667117.1

41. L-ribulose-phosphate 4-epimerase (RBP4E), EC 5.1.3.4
   L-Ribulose 5-phosphate <=> D-Xylulose 5-phosphate  (cytosol)
   Genes: WP_084663361.1

42. 3,5-cyclic-nucleotide phosphodiesterase (CDGUNPD)
   H2O + Cyclic diguanosine monophosphate => H+ + 5-Phosphoguanylyl(3->5)guanosine  (cytosol)
   Genes: WP_084663161.1 or WP_084663166.1 or WP_084663384.1 or WP_084665189.1 or WP_084665345.1 or WP_084665570.1 or WP_084666854.1 or WP_084667091.1

43. Deoxyribokinase (DRBK), EC 2.7.1.15
   ATP + Deoxyribose => 2-Deoxy-D-ribose 5-phosphate + ADP + H+  (cytosol)
   Genes: WP_084663433.1

44. Deoxyribose-phosphate aldolase (DRPA), EC 4.1.2.4
   2-Deoxy-D-ribose 5-phosphate => Acetaldehyde + Glyceraldehyde 3-phosphate  (cytosol)
   Genes: WP_084666134.1

45. Tagatose-bisphosphate aldolase (TGBPA), EC 4.1.2.40
   D-Tagatose 1,6-biphosphate <=> Dihydroxyacetone phosphate + Glyceraldehyde 3-phosphate  (cytosol)

46. L-fuculose 1-phosphate aldolase (FCLPA), EC 4.1.2.17
   L-Fuculose 1-phosphate <=> Dihydroxyacetone phosphate + L-Lactaldehyde  (cytosol)
   Genes: WP_084663361.1 or WP_084665861.1

47. Glycerol-3-phosphate dehydrogenase (NADP) (G3PD2), EC 1.1.1.94
   Glycerol 3-phosphate + NADP+ <=> Dihydroxyacetone phosphate + H+ + NADPH  (cytosol)
   Genes: WP_084665817.1

48. Phosphopentomutase 2 (deoxyribose) (PPM2), EC 5.4.2.7
   2-Deoxy-D-ribose 1-phosphate <=> 2-Deoxy-D-ribose 5-phosphate  (cytosol)
   Genes: WP_084666138.1 or WP_084666580.1

49. L-fucose isomerase (FCI), EC 5.3.1.3
   L-Fucose <=> L-fuculose  (cytosol)
   Genes: WP_084665866.1 or WP_084667096.1

50. L-fuculokinase (FCLK), EC 2.7.1.51
   ATP + L-fuculose => ADP + L-Fuculose 1-phosphate + H+  (cytosol)

51. Beta-fructofuranosidase (FFSD), EC 3.2.1.26
   H2O + Sucrose 6-phosphate => D-Fructose + D-Glucose 6-phosphate  (cytosol)
   Genes: WP_084665410.1

52. Hexokinase (D-fructose:ATP) (HEX7), EC 2.7.1.4
   ATP + D-Fructose => ADP + D-Fructose 6-phosphate + H+  (cytosol)
   Genes: WP_084663461.1

53. Phosphoglucomutase (PGMT), EC 5.4.2.5
   D-Glucose 1-phosphate <=> D-Glucose 6-phosphate  (cytosol)
   Genes: WP_084663420.1 or WP_084663598.1

54. Alpha,alpha-trehalose-phosphate synthase (UDP-forming) (TRE6PS), EC 2.4.1.15
   D-Glucose 6-phosphate + UDPglucose => H+ + Alpha,alpha'-Trehalose 6-phosphate + UDP  (cytosol)
   Genes: WP_084665886.1

55. Trehalose-phosphatase (TRE6PP), EC 3.1.3.12
   H2O + Alpha,alpha'-Trehalose 6-phosphate => Phosphate + Trehalose  (cytosol)
   Genes: WP_084665887.1

56. Maltose trehalose isomerase (MTI), EC 5.4.99.16
   Trehalose <=> Maltose  (cytosol)

57. Formyl-CoA Transferase (FORCT), EC 2.8.3.16
   Formyl-CoA + Oxalate <=> Formate + Oxalyl-CoA  (cytosol)
   Genes: WP_084665459.1

58. L-galactonate oxidoreductase (GALCTLO), EC 1.1.1.
   L-Galactonate + NAD+ => H+ + NADH + D-Tagaturonate  (cytosol)
   Genes: WP_084666367.1

59. Tagaturonate reductase (TAGURr), EC 1.1.1.58
   D-Altronate + NAD+ <=> H+ + NADH + D-Tagaturonate  (cytosol)
   Genes: WP_084663692.1

60. A-galactosidase (melibiose) (GALS3), EC 3.2.1.22
   H2O + Melibiose => D-Galactose + D-Glucose  (cytosol)
   Genes: WP_084666573.1

61. Galactokinase (GALKr), EC 2.7.1.6
   ATP + D-Galactose <=> ADP + Alpha-D-Galactose 1-phosphate + H+  (cytosol)

62. UDPglucose--hexose-1-phosphate uridylyltransferase (UGLT), EC 2.7.7.12
   Alpha-D-Galactose 1-phosphate + UDPglucose <=> D-Glucose 1-phosphate + UDPgalactose  (cytosol)
   Genes: WP_084666583.1

63. UDPglucose 4-epimerase (UDPG4E), EC 5.1.3.2
   UDPglucose <=> UDPgalactose  (cytosol)
   Genes: WP_084664265.1 or WP_084666065.1

64. Galactitol-1-phosphate dehydrogenase (GLTPD), EC 1.1.1.251, 1.1.1.
   Galactitol 1-phosphate + NAD+ <=> H+ + NADH + D-Tagatose 6-phosphate  (cytosol)
   Genes: WP_084666367.1

65. Phosphofructokinase (PFK_2), EC 2.7.1.56
   ATP + D-Tagatose 6-phosphate => ADP + H+ + D-Tagatose 1,6-biphosphate  (cytosol)
   Genes: WP_084665400.1 or WP_084666470.1

66. Gluconokinase (GNK), EC 2.7.1.12
   ATP + D-Gluconate => 6-Phospho-D-gluconate + ADP + H+  (cytosol)
   Genes: WP_084666364.1

67. Hydroxypyruvate isomerase (HPYRI), EC 5.3.1.22
   Hydroxypyruvate <=> 2-Hydroxy-3-oxopropanoate  (cytosol)
   Genes: WP_084664326.1

68. Tartronate semialdehyde reductase (TRSARr), EC 1.1.1.60
   2-Hydroxy-3-oxopropanoate + H+ + NADH <=> (R)-Glycerate + NAD+  (cytosol)
   Genes: WP_084663998.1 or WP_084667031.1

69. Hydroxypyruvate reductase (NADH) (HPYRRx), EC 1.1.1.81
   H+ + Hydroxypyruvate + NADH => (R)-Glycerate + NAD+  (cytosol)
   Genes: WP_084662948.1 or WP_084666608.1

70. Ketoinositol reductase (INOSR)
   Myo-Inositol + NADP+ <=> H+ + NADPH + 2-Inosose  (cytosol)
   Genes: WP_084664324.1

71. Maltodextrin glucosidase (maltoheptaose) (MLTG5), EC 3.2.1.20
   H2O + Maltoheptaose => D-Glucose + Maltohexaose  (cytosol)
   Genes: WP_084666335.1 or WP_084666573.1

72. Maltodextrin glucosidase (maltohexaose) (MLTG4), EC 3.2.1.20
   H2O + Maltohexaose => D-Glucose + Maltopentaose  (cytosol)
   Genes: WP_084666335.1 or WP_084666573.1

73. Maltodextrin glucosidase (maltopentaose) (MLTG3), EC 3.2.1.74
   H2O + Maltopentaose => D-Glucose + Maltotetraose  (cytosol)
   Genes: WP_084666335.1 or WP_084666573.1

74. Maltodextrin glucosidase (maltotetraose) (MLTG2)
   H2O + Maltotetraose => D-Glucose + Maltotriose  (cytosol)
   Genes: WP_084666335.1 or WP_084666573.1

75. Maltodextrin glucosidase (maltotriose) (MLTG1), EC 3.2.1.20
   H2O + Maltotriose => D-Glucose + Maltose  (cytosol)
   Genes: WP_084666335.1 or WP_084666573.1

76. 2-Oxobutanoate formate lyase (OBTFL), EC 2.3.1.54
   2-Oxobutanoate + CoA => Formate + Propanoyl-CoA  (cytosol)
   Genes: WP_084666016.1 and WP_084666022.1

77. Phenylacetate-CoA ligase (PACCOAL), EC 6.2.1.30
   ATP + CoA + Phenylacetic acid => AMP + Phenylacetyl-CoA + Diphosphate  (cytosol)
   Genes: WP_084664002.1

78. Phosphoglycolate phosphatase (PGLYCP), EC 3.1.3.18
   2-Phosphoglycolate + H2O => Glycolate + Phosphate  (cytosol)
   Genes: WP_084666467.1 or WP_084666648.1

79. Glycolate oxidase (GLYCTO3)
   Glycolate + Menaquinone 8 => Glyoxylate + Menaquinol 8  (cytosol)
   Genes: WP_084663032.1 and WP_084666555.1

80. Phosphomannomutase (PMANM), EC 5.4.2.8
   D-Mannose 1-phosphate <=> D-Mannose 6-phosphate  (cytosol)
   Genes: WP_084663420.1 or WP_084663598.1 or WP_084665768.1 or WP_084666526.1

81. Propanal:ferredoxin oxidoreductase (PPAAFDOR)
   H2O + Propanal + Ferredoxin (oxidized form 4:2) => 3 H+ + Propionate (n-C3:0) + Ferredoxin (reduced form 4:2)  (cytosol)
   Genes: WP_084665844.1

82. Phosphopentomutase (PPM), EC 5.4.2, 5.4.2.2, 5.4.2.7
   Alpha-D-Ribose 1-phosphate <=> Alpha-D-Ribose 5-phosphate  (cytosol)
   Genes: WP_084663598.1 or WP_084666138.1 or WP_084666580.1

83. Ribokinase (RBK), EC 2.7.1.15
   ATP + D-Ribose => ADP + H+ + Alpha-D-Ribose 5-phosphate  (cytosol)
   Genes: WP_084663191.1 or WP_084663433.1 or WP_084664352.1

84. Sucrose hydrolyzing enzyme (SUCR), EC 3.2.1.48
   H2O + Sucrose => D-Fructose + D-Glucose  (cytosol)
   Genes: WP_084665410.1

85. UDP-D-glucuronate pyrophosphohydrolase (periplasm) (UGLCURPpp)
   H2O + UDP-D-glucuronate => D-Glucuronate 1-phosphate + 2 H+ + UMP  (periplasm)

86. Glucuronate 1-phosphate phosphatase (periplasm) (GUR1PPpp)
   D-Glucuronate 1-phosphate + H2O => D-Glucuronate + Phosphate  (periplasm)

87. Xylose isomerase (XYLI1), EC 5.3.1.5
   D-Xylose <=> D-Xylulose  (cytosol)

88. Xylulokinase (XYLK), EC 2.7.1.17
   ATP + D-Xylulose => ADP + H+ + D-Xylulose 5-phosphate  (cytosol)
   Genes: WP_084663896.1 or WP_084667117.1

Genes: WP_084663193.1, WP_084666413.1, WP_084665844.1, WP_084666640.1, WP_084665444.1, WP_084663876.1, WP_084666408.1, WP_084663694.1, WP_084666666.1, WP_084665480.1, WP_084665866.1, WP_084663161.1, WP_084663166.1, WP_084663384.1, WP_084665189.1, WP_084665345.1, WP_084665570.1, WP_084666854.1, WP_084667091.1, WP_084663433.1, WP_084664359.1, WP_084666134.1, WP_084667096.1, WP_084663361.1, WP_084665861.1, WP_084665410.1, WP_084665459.1, WP_084665817.1, WP_084665446.1, WP_084666660.1, WP_084666692.1, WP_084666367.1, WP_084666573.1, WP_084663032.1, WP_084666555.1, WP_084666364.1, WP_084663461.1, WP_084666474.1, WP_084666411.1, WP_084664326.1, WP_084662948.1, WP_084666608.1, WP_084664324.1, WP_084663435.1, WP_084664346.1, WP_084666335.1, WP_084665455.1, WP_084665453.1, WP_084667100.1, WP_084666016.1, WP_084666022.1, WP_084666502.1, WP_084667168.1, WP_084664002.1, WP_084665400.1, WP_084666470.1, WP_084666467.1, WP_084666648.1, WP_084663420.1, WP_084663598.1, WP_084665768.1, WP_084666526.1, WP_084662957.1, WP_084662958.1, WP_084662960.1, WP_084664780.1, WP_084663459.1, WP_084664619.1, WP_084665887.1, WP_084665452.1, WP_084666138.1, WP_084666580.1, WP_084663191.1, WP_084664352.1, WP_084665868.1, WP_084667117.1, WP_084663692.1, WP_084665886.1, WP_084663998.1, WP_084667031.1, WP_084664265.1, WP_084666065.1, WP_084666583.1, WP_084663896.1